L-proline biosynthesis in Phytopseudomonas daroniae

Class: Amino-acid biosynthesis. Proteins placed by automatic annotation (unreviewed entries).

Sub-pathway: L-glutamate 5-semialdehyde from L-glutamate
Step 1 of 2: glutamate 5-kinase (EC 2.7.2.11). Genes: proB (DNK06_11405, A0A4Q9QKZ6)
  L-glutamate + ATP = L-glutamyl 5-phosphate + ADP [RHEA:14877]
Step 2 of 2: glutamate-5-semialdehyde dehydrogenase (EC 1.2.1.41). Genes: proA (DNK06_04115, A0A4Q9QSF7)
  L-glutamate 5-semialdehyde + phosphate + NADP(+) = L-glutamyl 5-phosphate + NADPH + H(+) [RHEA:19541]

Sub-pathway: L-proline from L-glutamate 5-semialdehyde
Step 1 of 1: pyrroline-5-carboxylate reductase (EC 1.5.1.2). Genes: proC (DNK06_10640, A0A4Q9QLR4)
  L-proline + NADP(+) = (S)-1-pyrroline-5-carboxylate + NADPH + 2 H(+) [RHEA:14109]
  L-proline + NAD(+) = (S)-1-pyrroline-5-carboxylate + NADH + 2 H(+) [RHEA:14105]
